Pathway: Cyanoamino acid metabolism - Alloalcanivorax xenomutans
KEGG pathway axe00460
Organism: Alloalcanivorax xenomutans (Prokaryotes > Bacteria > other Gammaproteobacteria > Alloalcanivorax)
Projected from a reference pathway through KEGG orthologs, so not all of it need apply to this organism.
Class: Metabolism > Metabolism of other amino acids

[Reactions]
* Formamide => Ammonia. Formamide + H2O <=> Formate + Ammonia (R00524, EC 3.5.1.49). Catalysed by formamidase: amiF (P40_03515).
* alpha-Aminopropiononitrile => Alanine. alpha-Aminopropiononitrile + 2 H2O <=> Alanine + Ammonia (R03542, EC 3.5.5.1). Catalysed by nitrilase: P40_07670.
* gamma-Amino-gamma-cyanobutanoate => Glutamate. gamma-Amino-gamma-cyanobutanoate + 2 H2O <=> Glutamate + Ammonia (R01887, EC 3.5.5.1). Catalysed by nitrilase: P40_07670.
* 3-Cyano-L-alanine => gamma-Glutamyl-beta-cyanoalanine. 3-Cyano-L-alanine + L-Glutamate <=> gamma-Glutamyl-beta-cyanoalanine + H2O (R03970, EC 2.3.2.2). Catalysed by gamma-glutamyltranspeptidase / glutathione hydrolase: P40_00170.
* 3-Aminopropiononitrile => gamma-Glutamyl-beta-aminopropiononitrile. 3-Aminopropiononitrile + L-Glutamate <=> gamma-Glutamyl-beta-aminopropiononitrile + H2O (R03971, EC 2.3.2.2). Catalysed by gamma-glutamyltranspeptidase / glutathione hydrolase: P40_00170.
* Glycine <=> L-Serine. 5,10-Methylenetetrahydrofolate + Glycine + H2O <=> Tetrahydrofolate + L-Serine (R00945, EC 2.1.2.1). Catalysed by glycine hydroxymethyltransferase: glyA (P40_03825).
